Protein translocation > nucleus > nucleocytoplasmic transport > nuclear transport receptor activities > import karyopherin (IMB5)
Beta vulgaris subsp. vulgaris, MapMan bin assignment (MapMan store resource 534)

Identifier: 23.5.2.1.5
Parent bin: Protein translocation > nucleus > nucleocytoplasmic transport > nuclear transport receptor activities

Genes assigned to this bin (1):
- bv6_140740_ifca
